Organism: Helicobacter acinonychis str. Sheeba. Proteins placed by automatic annotation (unreviewed entries).

Sub-pathway: L-threonine from L-aspartate
Step 1 of 5: aspartate kinase (EC 2.7.2.4). Genes: lysC (Hac_1646, Q17VH3)
  L-aspartate + ATP = 4-phospho-L-aspartate + ADP [RHEA:23776]
Step 2 of 5: aspartate-semialdehyde dehydrogenase (EC 1.2.1.11). Genes: asd (Hac_1565, Q17VP6)
  L-aspartate 4-semialdehyde + phosphate + NADP(+) = 4-phospho-L-aspartate + NADPH + H(+) [RHEA:24284]
Step 3 of 5: homoserine dehydrogenase (EC 1.1.1.3). Genes: hom (Hac_0726, Q17XV0)
  L-homoserine + NADP(+) = L-aspartate 4-semialdehyde + NADPH + H(+) [RHEA:15761]
Step 4 of 5: homoserine kinase (EC 2.7.1.39). Genes: thrB (Hac_1161, Q17WQ6)
  L-homoserine + ATP = O-phospho-L-homoserine + ADP + H(+) [RHEA:13985]
Step 5 of 5: threonine synthase (EC 4.2.3.1). Genes: thrC (Hac_1479, Q17VX3)
  O-phospho-L-homoserine + H2O = L-threonine + phosphate [RHEA:10840]

Pathway: L-threonine biosynthesis (amino-acid biosynthesis) in Helicobacter acinonychis str. Sheeba.
